TRNA-queuosine biosynthesis in Croceimicrobium hydrocarbonivorans

Class: tRNA modification. Proteins placed by automatic annotation (unreviewed entries).

Member: tRNA-guanosine(34) preQ1 transglycosylase (EC 2.4.2.29). Genes: tgt (H4K34_04225, A0A7H0VH64)
  7-aminomethyl-7-carbaguanine + guanosine(34) in tRNA = 7-aminomethyl-7-carbaguanosine(34) in tRNA + guanine [RHEA:24104]
Member: S-adenosylmethionine:tRNA ribosyltransferase-isomerase (EC 2.4.99.17). Genes: queA (H4K34_10540, A0A7H0VK05)
  7-aminomethyl-7-carbaguanosine(34) in tRNA + S-adenosyl-L-methionine = epoxyqueuosine(34) in tRNA + adenine + L-methionine + 2 H(+) [RHEA:32155]
Member: epoxyqueuosine reductase (EC 1.17.99.6). Genes: queG (H4K34_10745, A0A7H0VAV9)
  epoxyqueuosine(34) in tRNA + AH2 = queuosine(34) in tRNA + A + H2O [RHEA:32159]
